Pathway: Starch and sucrose metabolism - Ornithorhynchus anatinus (platypus)
KEGG pathway oaa00500
Organism: Ornithorhynchus anatinus (platypus) (Eukaryotes > Animals > Mammals > Monotremata)
Projected from a reference pathway through KEGG orthologs, so not all of it need apply to this organism.
Class: Metabolism > Carbohydrate metabolism

[Glycogen biosynthesis, glucose-1P => glycogen/starch (module M00854, complete in this genome)]
1) D-Glucose 1-phosphate => UDP-glucose. UTP + D-Glucose 1-phosphate <=> Diphosphate + UDP-glucose (R00289, EC 2.7.7.9). Catalysed by UTP--glucose-1-phosphate uridylyltransferase: UGP2 (100082374).
2) UDP-glucose => Amylose. UDP-glucose + Amylose <=> UDP + Amylose (R00292, EC 2.4.1.11). Catalysed by glycogen synthase: GYS1 (100074446).
3) From the substrate of step 1: D-Glucose 1-phosphate => ADP-glucose. Reaction R00948. No gene is listed for this step.
4) ADP-glucose => Amylose. Reaction R02421. No gene is listed for this step.
5) Amylose <=> Starch (R02110, EC 2.4.1.18). Catalysed by 1,4-alpha-glucan branching enzyme: GBE1 (100081100).

[Further reactions]
- Starch => D-Glucose 1-phosphate. Starch + Orthophosphate <=> Amylose + D-Glucose 1-phosphate (R02111, EC 2.4.1.1). Catalysed by glycogen phosphorylase: PYGL (100084785); glycogen debranching enzyme: AGL (100081547).
- D-Glucose => D-Glucose 6-phosphate. ATP + D-Glucose <=> ADP + D-Glucose 6-phosphate (R00299, EC 2.7.1.1, 2.7.1.2). Catalysed by hexokinase: HKDC1 (100088018), HK1 (100085443); glucokinase: GCK (100091176).
- D-Glucose 6-phosphate => D-Glucose. D-Glucose 6-phosphate + H2O <=> D-Glucose + Orthophosphate (R00303, EC 3.1.3.9). Catalysed by glucose-6-phosphatase: G6PC2 (100083297).
- D-Glucose 6-phosphate <=> D-Fructose 6-phosphate (R00771, EC 5.3.1.9). Catalysed by glucose-6-phosphate isomerase: GPI (100079206).
- D-Glucose 1-phosphate => alpha-D-Glucose 1,6-bisphosphate. 3-Phospho-D-glyceroyl phosphate + D-Glucose 1-phosphate <=> 3-Phospho-D-glycerate + alpha-D-Glucose 1,6-bisphosphate (R01660, EC 2.7.1.106). Catalysed by glucose-1,6-bisphosphate synthase: PGM2L1 (100089628).
- Cellobiose => D-Glucose. Cellobiose + H2O <=> 2 D-Glucose (R00306, EC 3.2.1.21). Catalysed by beta-glucosidase: 100082803.
- Cellodextrin => Cellobiose + D-Glucose. Cellodextrin + (n-2) H2O <=> (n-2) D-Glucose + Cellobiose (R02887, EC 3.2.1.21). Catalysed by beta-glucosidase: 100082803.
- Starch => D-Glucose. Starch + H2O <=> D-Glucose + Starch (R01790, EC 3.2.1.3). Catalysed by maltase-glucoamylase: 100093611.
- Starch <=> Dextrin + Maltose (R02112, EC 3.2.1.1). Catalysed by alpha-amylase: AMY2A (100078561).
- Maltose => D-Glucose. Maltose + H2O <=> 2 D-Glucose (R00028, EC 3.2.1.20). Catalysed by maltase-glucoamylase: 100093611; lysosomal alpha-glucosidase: 100083052.
- Dextrin => D-Glucose. Dextrin + H2O <=> D-Glucose + Dextrin (R01791, EC 3.2.1.10, 3.2.1.3). Catalysed by sucrase-isomaltase: SI (100681776); maltase-glucoamylase: 100093611.
- Maltodextrin => Maltose. Maltodextrin + H2O <=> Maltose (R11262, EC 3.2.1.1). Catalysed by alpha-amylase: AMY2A.
- UDP-glucose => D-Glucose 1-phosphate. UDP-glucose + H2O <=> UMP + D-Glucose 1-phosphate (R00287, EC 3.6.1.9). Catalysed by ectonucleotide pyrophosphatase/phosphodiesterase family member 1/3: ENPP1 (100074382), ENPP3 (100074336).
- Sucrose => D-Glucose + D-Fructose. Sucrose + H2O <=> D-Fructose + D-Glucose (R00801, EC 3.2.1.10, 3.2.1.20, 3.2.1.48). Catalysed by sucrase-isomaltase: SI; maltase-glucoamylase: 100093611; lysosomal alpha-glucosidase: 100083052.
- D-Fructose => D-Fructose 6-phosphate. ATP + D-Fructose <=> ADP + D-Fructose 6-phosphate (R00760, EC 2.7.1.1). Catalysed by hexokinase: HKDC1, HK1.
- Isomaltose => D-Glucose. Isomaltose + H2O <=> alpha-D-Glucose + D-Glucose (R01718, EC 3.2.1.10). Catalysed by sucrase-isomaltase: SI.
- beta-D-Glucoside => D-Glucose. beta-D-Glucoside + H2O <=> D-Glucose + ROH (R03527, EC 3.2.1.21). Catalysed by beta-glucosidase: 100082803.

[Other genes on the map]
- UGDH (100078689): UDP-glucose 6-dehydrogenase [K00012; EC 1.1.1.22]
- 100079726: UDP-glucuronosyltransferase 1-1-like [K00699; EC 2.4.1.17]
- 100081856: UDP-glucuronosyltransferase 2A1-like [K00699; EC 2.4.1.17]
- 100074325: beta-glucuronidase-like [K01195; EC 3.2.1.31]
- GUSB (100089771): beta-glucuronidase-like [K01195; EC 3.2.1.31]
- KL (100080076): klotho-like [K14756; EC 3.2.1.31]
- UXS1 (100075071): UDP-glucuronic acid decarboxylase 1-like [K08678; EC 4.1.1.35]
- PGM2 (100082463): phosphoglucomutase 2 [K15779; EC 5.4.2.2, 5.4.2.7]

[Compounds on the reference map, across all species]
UDP-glucose; D-Glucose; D-Fructose 6-phosphate; Sucrose; D-Glucose 6-phosphate; D-Fructose; D-Glucose 1-phosphate; Cellobiose; Maltose; Isomaltose; Starch; Dextran; GDP-glucose; ADP-glucose; CDP-glucose; beta-D-Glucose 1-phosphate; alpha,alpha'-Trehalose 6-phosphate; Amylose; Dextrin; Cellulose; beta-D-Glucoside; 1,3-beta-D-Glucan; Cyclomaltodextrin; alpha,alpha-Trehalose; alpha-D-Glucose 1,6-bisphosphate; Levanbiose; Cellodextrin; Maltodextrin; Sucrose 6'-phosphate; Maltose 6'-phosphate; (2,1-beta-D-Fructosyl)n; 6-Phospho-beta-D-glucosyl-(1,4)-D-glucose; 3-Ketosucrose; Levan; 1-alpha-D-[(1->4)-alpha-D-Glucosyl](n-1)-alpha-D-glucopyranoside; Sucrose 6-phosphate; alpha-Maltose 1-phosphate

[Modules complete in this genome]
- Glycogen degradation, glycogen => glucose-6P (M00855)
- Glycogen biosynthesis, glucose-1P => glycogen/starch (M00854)

[Related pathways]
- Glycolysis / Gluconeogenesis; Amino sugar and nucleotide sugar metabolism
